Organism: Vanilla planifolia
Source: MapMan bin assignment (PLAZA 5.0)

Genes assigned to this bin (1):
- HPP92_017887

MapMan bin: Multi-process regulation > calcium-dependent signalling > calcium sensor and kinase (CCaMK)
Identifier: 27.7.5
Parent bin: Multi-process regulation > calcium-dependent signalling
